GDP-alpha-D-mannose biosynthesis in Colletotrichum tofieldiae

Class: Nucleotide-sugar biosynthesis. Proteins placed by automatic annotation (unreviewed entries).

Sub-pathway: alpha-D-mannose 1-phosphate from D-fructose 6-phosphate
Step 1 of 2: mannose-6-phosphate isomerase (EC 5.3.1.8). Genes: CT0861_08818 (A0A161YEV4), CT0861_02814 (A0A166RUL4)
  D-mannose 6-phosphate = D-fructose 6-phosphate [RHEA:12356]
Step 2 of 2: phosphomannomutase (EC 5.4.2.8). Genes: CT0861_08525 (A0A166UY81)
  alpha-D-mannose 1-phosphate = D-mannose 6-phosphate [RHEA:11140]
